O-Antigen repeat unit biosynthesis - Enterobacter pseudoroggenkampii
KEGG pathway epu00542
Organism: Enterobacter pseudoroggenkampii (Prokaryotes > Bacteria > Enterobacteria > Enterobacter)
The steps and any description are KEGG's general ones. This genome's genes are matched to them by orthology.
Class: Metabolism > Glycan biosynthesis and metabolism

Genes:
wecA (QVH39_22405): UDP-N-acetylglucosamine--undecaprenyl-phosphate N-acetylglucosaminephosphotransferase [K02851; EC 2.7.8.33, 2.7.8.35]
